L-valine biosynthesis in Marinomonas fungiae

Class: Amino-acid biosynthesis. Proteins placed by automatic annotation (unreviewed entries).

Sub-pathway: L-valine from pyruvate
Step 1 of 4: acetolactate synthase (EC 2.2.1.6). Genes: Ga0061065_102481 (A0A0K6IJ69), Ga0061065_102480 (A0A0K6IJ70)
  2 pyruvate + H(+) = (2S)-2-acetolactate + CO2 [RHEA:25249]
Step 2 of 4: ketol-acid reductoisomerase (NADP(+)) (EC 1.1.1.86); ketol-acid reductoisomerase [NAD(P)(+)] (EC 1.1.1.383). Genes: ilvC (Ga0061065_102484, A0A0K6IIK7)
  (2R)-2,3-dihydroxy-3-methylbutanoate + NADP(+) = (2S)-2-acetolactate + NADPH + H(+) [RHEA:22068]
  (2R,3R)-2,3-dihydroxy-3-methylpentanoate + NADP(+) = (S)-2-ethyl-2-hydroxy-3-oxobutanoate + NADPH + H(+) [RHEA:13493]
Step 3 of 4: dihydroxy-acid dehydratase (EC 4.2.1.9). Genes: ilvD (Ga0061065_11299, A0A0K6IRM5)
  (2R)-2,3-dihydroxy-3-methylbutanoate = 3-methyl-2-oxobutanoate + H2O [RHEA:24809]
  (2R,3R)-2,3-dihydroxy-3-methylpentanoate = (S)-3-methyl-2-oxopentanoate + H2O [RHEA:27694]
Step 4 of 4: branched-chain-amino-acid transaminase (EC 2.6.1.42). Genes: Ga0061065_10745 (A0A0K6IMZ2)
  L-isoleucine + 2-oxoglutarate = (S)-3-methyl-2-oxopentanoate + L-glutamate [RHEA:24801]
  L-valine + 2-oxoglutarate = 3-methyl-2-oxobutanoate + L-glutamate [RHEA:24813]
  L-leucine + 2-oxoglutarate = 4-methyl-2-oxopentanoate + L-glutamate [RHEA:18321]
